Organism: Punica granatum
Source: MapMan bin assignment (PLAZA 5.0)

Genes assigned to this bin (1):
- PGR031G2854

MapMan bin: Protein homeostasis > ubiquitin-proteasome system > ubiquitin-fold protein conjugation > RUB/NEDD8 conjugation (neddylation) > ubiquitin-fold protein (RUB)
Identifier: 19.2.2.3.1
Parent bin: Protein homeostasis > ubiquitin-proteasome system > ubiquitin-fold protein conjugation > RUB/NEDD8 conjugation (neddylation)
